Glycogen biosynthesis in Streptococcus oralis subsp. oralis

Class: Glycan biosynthesis. Proteins placed by automatic annotation (unreviewed entries).

Member: glucose-1-phosphate adenylyltransferase (EC 2.7.7.27). Genes: glgC (B7712_06870, A0A0F2D8C7)
  alpha-D-glucose 1-phosphate + ATP + H(+) = ADP-alpha-D-glucose + diphosphate [RHEA:12120]
Member: starch synthase (EC 2.4.1.21). Genes: glgA (B7712_06860, A0A1X1ICQ2)
  [(1->4)-alpha-D-glucosyl](n) + ADP-alpha-D-glucose = [(1->4)-alpha-D-glucosyl](n+1) + ADP + H(+) [RHEA:18189]
Other members. Genes: glgB (B7712_06875, A0A1X1I1D0)
